Organism: Acrocarpospora macrocephala. Proteins placed by automatic annotation (unreviewed entries).

Member: glycine hydroxymethyltransferase (EC 2.1.2.1). Genes: glyA (Amac_074210, A0A5M3WY21)
  (6R)-5,10-methylene-5,6,7,8-tetrahydrofolate + glycine + H2O = (6S)-5,6,7,8-tetrahydrofolate + L-serine [RHEA:15481]
Member: methylenetetrahydrofolate reductase (NADH) (EC 1.5.1.54); methylenetetrahydrofolate reductase [NAD(P)H] (EC 1.5.1.20). Genes: Amac_039040 (A0A5M3WM06), Amac_054850 (A0A5M3X0S2)
  (6S)-5-methyl-5,6,7,8-tetrahydrofolate + NAD(+) = (6R)-5,10-methylene-5,6,7,8-tetrahydrofolate + NADH + H(+) [RHEA:19821]
Member: methenyltetrahydrofolate cyclohydrolase (EC 3.5.4.9); methylenetetrahydrofolate dehydrogenase (NADP(+)) (EC 1.5.1.5). Genes: folD_1 (Amac_054910, A0A5M3WSN7), folD_2 (Amac_067110, A0A5M3WW18)
  (6R)-5,10-methenyltetrahydrofolate + H2O = (6R)-10-formyltetrahydrofolate + H(+) [RHEA:23700]
  (6R)-5,10-methylene-5,6,7,8-tetrahydrofolate + NADP(+) = (6R)-5,10-methenyltetrahydrofolate + NADPH [RHEA:22812]

Pathway: tetrahydrofolate interconversion (one-carbon metabolism) in Acrocarpospora macrocephala.
